Prephenate biosynthesis in Myxococcus llanfairpwllgwyngyllgogerychwyrndrobwllllantysiliogogogochensis

Class: Metabolic intermediate biosynthesis. Proteins placed by automatic annotation (unreviewed entries).

Sub-pathway: prephenate from chorismate
Step 1 of 1: chorismate mutase (EC 5.4.99.5); prephenate dehydratase (EC 4.2.1.51). Genes: FJV41_26285 (A0A540WVD9)
  chorismate = prephenate [RHEA:13897]
  prephenate + H(+) = 3-phenylpyruvate + CO2 + H2O [RHEA:21648]
